EMBL GEMs Flavobacterium haoranii DSM 22807: Arginine and proline metabolism
Organism: Flavobacterium haoranii DSM 22807
19 reactions and 16 genes.
The model file names no subsystems; reactions are grouped by the subsystem or pathway that their identifiers have in BiGG, VMH, KEGG or MetaCyc, so a group may be only a fragment of its pathway.

- N2-Acetyl-L-ornithine + H2O -> Acetate + Ornithine in the cytosol. Acetylornithine deacetylase (EC 3.5.1.16), encoded by WP_072784820.1.
- Carbamoyl phosphate + Ornithine <-> L-Citrulline + H+ + Phosphate in the cytosol. Ornithine carbamoyltransferase (EC 2.1.3.3), encoded by WP_072784807.1.
- L-Aspartate + ATP + L-Citrulline -> AMP + N(omega)-(L-Arginino)succinate + H+ + Diphosphate in the cytosol. Argininosuccinate synthase (EC 6.3.4.5), encoded by WP_072784801.1 or WP_072784822.1.
- N(omega)-(L-Arginino)succinate <-> L-Arginine + Fumarate in the cytosol. Argininosuccinate lyase (EC 4.3.2.1), encoded by WP_072784822.1.
- L-Arginine + H+ -> Agmatine + CO2 in the cytosol. Arginine decarboxylase (EC 4.1.1.19), encoded by WP_072783690.1.
- Agmatine + H2O -> Putrescine + Urea in the cytosol. Agmatinase (EC 3.5.3.11), encoded by WP_072781559.1.
- 2-Oxoglutarate + Putrescine -> 4-Aminobutanal + L-Glutamate in the cytosol. Putrescine Transaminase (EC 2.6.1.82), encoded by WP_072784779.1.
- Acetyl-CoA + L-Glutamate -> N-Acetyl-L-glutamate + CoA + H+ in the cytosol. N-acetylglutamate synthase (EC 2.3.1.1), no gene assigned.
- N-Acetyl-L-glutamate + ATP -> N-Acetyl-L-glutamyl 5-phosphate + ADP in the cytosol. Acetylglutamate kinase (EC 2.7.2.8), encoded by WP_072784809.1.
- N-Acetyl-L-glutamate 5-semialdehyde + NADP+ + Phosphate <-> N-Acetyl-L-glutamyl 5-phosphate + H+ + NADPH in the cytosol. N-acetyl-g-glutamyl-phosphate reductase (EC 1.2.1.38), encoded by WP_072784803.1.
- N2-Acetyl-L-ornithine + 2-Oxoglutarate <-> N-Acetyl-L-glutamate 5-semialdehyde + L-Glutamate in the cytosol. Acetylornithine transaminase (EC 2.6.1.11), encoded by WP_072784779.1 or WP_072784805.1.
- N-Acetyl-L-glutamate 5-semialdehyde + H2O -> Acetate + L-Glutamate 5-semialdehyde in the cytosol. N-acetylornithine deacetylase, encoded by WP_072784820.1.
- L-Glutamate 5-semialdehyde -> 1-Pyrroline-5-carboxylate + H+ + H2O in the cytosol. L-glutamate 5-semialdehyde dehydratase (spontaneous), spontaneous (no gene).
- 1-Pyrroline-5-carboxylate + 2 H2O + NAD+ -> L-Glutamate + H+ + NADH in the cytosol. 1-pyrroline-5-carboxylate dehydrogenase (EC 1.5.1.12), encoded by WP_072781536.1 or WP_072783693.1.
- 1-Pyrroline-5-carboxylate + 2 H+ + NADPH -> NADP+ + L-Proline in the cytosol. Pyrroline-5-carboxylate reductase (EC 1.5.1.2), encoded by WP_072785499.1.
- FAD + L-Proline -> 1-Pyrroline-5-carboxylate + FADH2 + H+ in the cytosol. Proline dehydrogenase (EC 1.5.99.8), encoded by WP_072783693.1.
- 2-Oxoglutarate + Ornithine -> L-Glutamate + L-Glutamate 5-semialdehyde in the cytosol. Ornithine transaminase (EC 2.6.1.13), encoded by WP_072784779.1.
- H2O + L-Prolinylglycine -> Glycine + L-Proline in the cytosol. Aminopeptidase (pro-gly), encoded by WP_072785560.1.
- 2 ATP + L-Glutamine + H2O + Bicarbonate -> 2 ADP + Carbamoyl phosphate + L-Glutamate + 2 H+ + Phosphate in the cytosol. Carbamoyl-phosphate synthase (glutamine-hydrolysing) (EC 6.3.5.5), encoded by WP_072781204.1 or WP_072784880.1 or (WP_072781204.1 and WP_072784880.1).